L-methionine biosynthesis via salvage pathway in Pseudomonas lini

Class: Amino-acid biosynthesis. Proteins placed by automatic annotation (unreviewed entries).

Sub-pathway: S-methyl-5-thio-alpha-D-ribose 1-phosphate from S-methyl-5'-thioadenosine (phosphorylase route)
Step 1 of 1: S-methyl-5'-thioadenosine phosphorylase (EC 2.4.2.28). Genes: mtnP (SAMN04490191_1032, A0A0J6GWB3)
  S-methyl-5'-thioadenosine + phosphate = 5-(methylsulfanyl)-alpha-D-ribose 1-phosphate + adenine [RHEA:11852]

Sub-pathway: L-methionine from S-methyl-5-thio-alpha-D-ribose 1-phosphate
Step 1 of 6: S-methyl-5-thioribose-1-phosphate isomerase (EC 5.3.1.23). Genes: mtnA (SAMN04490191_2727, A0A0J6HDN9)
  5-(methylsulfanyl)-alpha-D-ribose 1-phosphate = 5-(methylsulfanyl)-D-ribulose 1-phosphate [RHEA:19989]
  5-deoxy-alpha-D-ribose 1-phosphate = 5-deoxy-D-ribulose 1-phosphate [RHEA:61296]
Step 5 of 6: acireductone dioxygenase (Ni(2+)-requiring) (EC 1.13.11.53); acireductone dioxygenase (Fe(2+)-requiring) (EC 1.13.11.54). Genes: mtnD (SAMN04490191_5325, A0A0J6HJ73)
  1,2-dihydroxy-5-(methylsulfanyl)pent-1-en-3-one + O2 = 3-(methylsulfanyl)propanoate + CO + formate + 2 H(+) [RHEA:14161]
  1,2-dihydroxy-5-(methylsulfanyl)pent-1-en-3-one + O2 = 4-methylsulfanyl-2-oxobutanoate + formate + 2 H(+) [RHEA:24504]
